A KEGG organism pathway
Organism: Balaenoptera acutorostrata scammoni (minke whale) (Eukaryotes > Animals > Mammals > Artiodactyla)
The steps and any description are KEGG's general ones. This genome's genes are matched to them by orthology.

Interactions and regulation (reference wiring, genes placed by orthology)
  EGFR activates GRB2.
  SOS1/SOS2 binds GRB2.
  KRAS binds GRB2.
  KRAS activates BRAF.
  BRAF phosphorylates MAP2K1.
  MAP2K1 phosphorylates MAPK1/MAPK3.
  MAPK1/MAPK3 phosphorylates ETS1.
  MAPK1/MAPK3 inhibits ETV6.

Genes
  SPIRE1 (103001652): spire [K02098]
  SPIRE2 (103003178): spire [K02098]
  PIWIL3 (103005171): piwi like RNA-mediated gene silencing 3 [K02156]
  PIWIL1 (103006332): piwi like RNA-mediated gene silencing 1 [K02156]
  PIWIL2 (103010527): piwi like RNA-mediated gene silencing 2 [K02156]
  PIWIL4 (103014580): piwi like RNA-mediated gene silencing 4 [K02156]
  FMN2 (103007390): formin-2-like [K02184]
  NOTCH1 (102997868): Notch 1 [K02599]
  CPEB3 (103001771): cytoplasmic polyadenylation element binding protein 3 [K02602]
  CPEB4 (103007812): cytoplasmic polyadenylation element binding protein 4 [K02602]
  CPEB1 (103012100): cytoplasmic polyadenylation element binding protein 1 [K02602]
  CPEB2 (103017387): cytoplasmic polyadenylation element binding protein 2 [K02602]
  ETS1 (103006296): ETS proto-oncogene 1, transcription factor [K02678]
  SOS1 (102999196): SOS Ras/Rac guanine nucleotide exchange factor 1 [K03099]
  SOS2 (103019365): SOS Ras/Rho guanine nucleotide exchange factor 2 [K03099]
  ETV6 (103004587): ETS variant 6 [K03211]
  EGFR (103017029): epidermal growth factor receptor [K04361; EC 2.7.10.1]
  GRB2 (103010512): growth factor receptor bound protein 2 [K04364]
  BRAF (103002372): B-Raf proto-oncogene, serine/threonine kinase [K04365; EC 2.7.11.1]
  MAP2K1 (103017381): mitogen-activated protein kinase kinase 1 [K04368; EC 2.7.12.2]
  MAPK1 (102999619): mitogen-activated protein kinase 1 [K04371; EC 2.7.11.24]
  MAPK3 (103002590): mitogen-activated protein kinase 3 [K04371; EC 2.7.11.24]
  KRAS (103015457): KRAS proto-oncogene, GTPase [K07827]
  NOTCH2 (103014791): Notch 2 [K20994]
  NOTCH3 (103013129): Notch 3 [K20995]
  NOTCH4 (103008998): Notch 4 [K20996]

The pathway described above: Dorso-ventral axis formation - Balaenoptera acutorostrata scammoni (minke whale)
KEGG pathway bacu04320
Class: Organismal Systems > Development and regeneration
